Adenosylcobalamin biosynthesis in Porphyromonas catoniae ATCC 51270

Class: Cofactor biosynthesis. Proteins placed by automatic annotation (unreviewed entries).

Sub-pathway: adenosylcobalamin from cob(II)yrinate a,c-diamide
Step 2 of 7: corrinoid adenosyltransferase (EC 2.5.1.17). Genes: HMPREF0636_0991 (Z4WVF1)
  2 cob(II)yrinate a,c diamide + reduced [electron-transfer flavoprotein] + 2 ATP = 2 adenosylcob(III)yrinate a,c-diamide + 2 triphosphate + oxidized [electron-transfer flavoprotein] + 3 H(+) [RHEA:11528]
  2 cob(II)alamin + reduced [electron-transfer flavoprotein] + 2 ATP = 2 adenosylcob(III)alamin + 2 triphosphate + oxidized [electron-transfer flavoprotein] + 3 H(+) [RHEA:28671]
